# Lysine degradation - Schizosaccharomyces osmophilus (fission yeast)
KEGG pathway som00310
Organism: Schizosaccharomyces osmophilus (fission yeast) (Eukaryotes > Fungi > Ascomycetes > Schizosaccharomycetes)
Genes are placed on KEGG's reference pathway by orthology. The organism may not use every step.
Only part of this genome's gene assignments is listed here.
Class: Metabolism > Amino acid metabolism

[Reactions]
- 5-Oxopentanoate <=> Glutarate. 5-Oxopentanoate + NAD+ + H2O <=> Glutarate + NADH + H+ (R02401, EC 1.2.1.20). Catalysed by succinate-semialdehyde dehydrogenase / glutarate-semialdehyde dehydrogenase: SOMG_00346.
- Acetoacetyl-CoA => Acetyl-CoA. 2 Acetyl-CoA <=> CoA + Acetoacetyl-CoA (R00238, EC 2.3.1.9). Catalysed by acetyl-CoA C-acetyltransferase: erg10 (SOMG_00467).
- [Dihydrolipoyllysine-residue succinyltransferase] S-glutaryldihydrolipoyllysine => Glutaryl-CoA. Glutaryl-CoA + Enzyme N6-(dihydrolipoyl)lysine <=> CoA + [Dihydrolipoyllysine-residue succinyltransferase] S-glutaryldihydrolipoyllysine (R02571, EC 2.3.1.61). Catalysed by 2-oxoglutarate dehydrogenase E2 component (dihydrolipoamide succinyltransferase): kgd2 (SOMG_01017).
- Enzyme N6-(dihydrolipoyl)lysine => Enzyme N6-(lipoyl)lysine. Enzyme N6-(dihydrolipoyl)lysine + NAD+ <=> Enzyme N6-(lipoyl)lysine + NADH + H+ (R07618, EC 1.8.1.4). Catalysed by dihydrolipoyl dehydrogenase: dld1 (SOMG_00349).
- L-Lysine => N6-(L-1,3-Dicarboxypropyl)-L-lysine. N6-(L-1,3-Dicarboxypropyl)-L-lysine + NAD+ + H2O <=> L-Lysine + 2-Oxoglutarate + NADH + H+ (R00715, EC 1.5.1.7). Catalysed by saccharopine dehydrogenase (NAD+, L-lysine forming): lys3 (SOMG_01598).
- N6-(L-1,3-Dicarboxypropyl)-L-lysine <=> L-2-Aminoadipate 6-semialdehyde. N6-(L-1,3-Dicarboxypropyl)-L-lysine + NADP+ + H2O <=> L-Glutamate + L-2-Aminoadipate 6-semialdehyde + NADPH + H+ (R02315, EC 1.5.1.10). Catalysed by saccharopine dehydrogenase (NADP+, L-glutamate forming): lys9 (SOMG_00104).
- L-Pipecolate => (S)-2,3,4,5-Tetrahydropyridine-2-carboxylate. L-Pipecolate + Oxygen <=> (S)-2,3,4,5-Tetrahydropyridine-2-carboxylate + Hydrogen peroxide (R02204, EC 1.5.3.7). Catalysed by sarcosine oxidase / L-pipecolate oxidase: fap2 (SOMG_01771), fap1 (SOMG_02323).
- Protein lysine => Protein N6-methyl-L-lysine. Protein lysine + S-Adenosyl-L-methionine <=> Protein N6-methyl-L-lysine + S-Adenosyl-L-homocysteine (R03875, EC 2.1.1.354, 2.1.1.355, 2.1.1.359, 2.1.1.372). Catalysed by [histone H3]-lysine9 N-trimethyltransferase SUV39H: clr4 (SOMG_05025); [histone H3]-lysine4 N-trimethyltransferase SETD1: set1 (SOMG_04222); [histone H3]-lysine36 N-trimethyltransferase: set2 (SOMG_02428); [histone H4]-lysine20 N-trimethyltransferase: set9 (SOMG_04552).
- Protein N6-methyl-L-lysine => Protein N6,N6-dimethyl-L-lysine. S-Adenosyl-L-methionine + Protein N6-methyl-L-lysine <=> S-Adenosyl-L-homocysteine + Protein N6,N6-dimethyl-L-lysine (R04866, EC 2.1.1.354, 2.1.1.355, 2.1.1.359, 2.1.1.372). Catalysed by [histone H3]-lysine9 N-trimethyltransferase SUV39H: clr4; [histone H3]-lysine4 N-trimethyltransferase SETD1: set1; [histone H3]-lysine36 N-trimethyltransferase: set2; [histone H4]-lysine20 N-trimethyltransferase: set9.
- Protein N6,N6-dimethyl-L-lysine => Protein N6,N6,N6-trimethyl-L-lysine. S-Adenosyl-L-methionine + Protein N6,N6-dimethyl-L-lysine <=> S-Adenosyl-L-homocysteine + Protein N6,N6,N6-trimethyl-L-lysine (R04867, EC 2.1.1.354, 2.1.1.355, 2.1.1.359, 2.1.1.372). Catalysed by [histone H3]-lysine9 N-trimethyltransferase SUV39H: clr4; [histone H3]-lysine4 N-trimethyltransferase SETD1: set1; [histone H3]-lysine36 N-trimethyltransferase: set2; [histone H4]-lysine20 N-trimethyltransferase: set9.
- 4-Trimethylammoniobutanal => 4-Trimethylammoniobutanoate. 4-Trimethylammoniobutanal + NAD+ + H2O <=> 4-Trimethylammoniobutanoate + NADH + H+ (R03283, EC 1.2.1.3). Catalysed by aldehyde dehydrogenase (NAD+): atd1 (SOMG_02873), atd2 (SOMG_05074).
